UMP biosynthesis via salvage pathway in Anaerococcus prevotii ACS-065-V-Col13

Class: Pyrimidine metabolism. Proteins placed by automatic annotation (unreviewed entries).

Sub-pathway: UMP from uracil
Step 1 of 1: uracil phosphoribosyltransferase (EC 2.4.2.9). Genes: upp (HMPREF9290_1545, F0GUX1)
  UMP + diphosphate = 5-phospho-alpha-D-ribose 1-diphosphate + uracil [RHEA:13017]

Sub-pathway: UMP from uridine
Step 1 of 1: uridine/cytidine kinase (EC 2.7.1.48). Genes: udk (HMPREF9290_1063, F0GVK8)
  cytidine + ATP = CMP + ADP + H(+) [RHEA:24674]
  uridine + ATP = UMP + ADP + H(+) [RHEA:16825]
